queuosine biosynthesis II (queuine salvage)

Organism: Olea europaea var. sylvestris
Source: Oeuropaea_sylvestrisCyc enzyme list, placed on PMN pathways by enzyme name (computationally predicted pathway/genome database)

Identifier: PWY-8105
Pathway class: Queuosine Biosynthesis and Salvage
Evidence in the reference record: computational

Reaction steps:
1. queuine + a guanine34 in tRNA => a queuosine34 in tRNA + guanine (EC 2.4.2.64; QUEUOSINE-TRNA-RIBOSYLTRANSFERASE-RXN)
   enzyme: tRNA-guanine(34) transglycosylase, encoded by Oeu061891.1, Oeu029744.1

Genes (2): Oeu061891.1, Oeu029744.1
